Pathway: RNA degradation - Subtercola endophyticus
KEGG pathway suba03018
Organism: Subtercola endophyticus (Prokaryotes > Bacteria > Actinomycetota > Subtercola)
Projected from a reference pathway through KEGG orthologs, so not all of it need apply to this organism.
Class: Genetic Information Processing > Folding, sorting and degradation

[Genes]
* LQ955_09010: Rne/Rng family ribonuclease [K08300; EC 3.1.26.12]
* eno (LQ955_03020): phosphopyruvate hydratase [K01689; EC 4.2.1.11]
* LQ955_05055: polyribonucleotide nucleotidyltransferase [K00962; EC 2.7.7.8]
* LQ955_01915: DEAD/DEAH box helicase [K05592; EC 5.6.2.7]
* LQ955_13715: RecQ family ATP-dependent DNA helicase [K03654; EC 5.6.2.4]
* recQ (LQ955_18590): DNA helicase RecQ [K03654; EC 5.6.2.4]
* rho (LQ955_04515): transcription termination factor Rho [K03628]
* LQ955_08390: ribonuclease J [K12574; EC 3.1.-.-]
* dnaK (LQ955_14570): molecular chaperone DnaK [K04043]
* groL (LQ955_02025): chaperonin GroEL [K04077; EC 5.6.1.7]
* LQ955_01545: RNA degradosome polyphosphate kinase [K00937; EC 2.7.4.1]
* ppk2 (LQ955_17725): polyphosphate kinase 2 [K22468; EC 2.7.4.34]
* LQ955_15940: CCA tRNA nucleotidyltransferase [K00974; EC 2.7.7.72, 3.1.3.-, 3.1.4.-]
